A KEGG organism pathway
Organism: Nonlabens ponticola (Prokaryotes > Bacteria > Bacteroidota > Nonlabens)
Projected from a reference pathway through KEGG orthologs, so not all of it need apply to this organism.
Only part of this genome's gene assignments is listed here.

Reactions
* Lipid A disaccharide => 2,3,2'3'-Tetrakis(3-hydroxytetradecanoyl)-D-glucosaminyl-1,6-beta-D-glucosamine 1,4'-bisphosphate. ATP + Lipid A disaccharide <=> ADP + 2,3,2'3'-Tetrakis(3-hydroxytetradecanoyl)-D-glucosaminyl-1,6-beta-D-glucosamine 1,4'-bisphosphate (R04657, EC 2.7.1.130). Catalysed by tetraacyldisaccharide 4'-kinase: lpxK (EJ995_12690).

Other genes on the map
* EJ995_05760: lipopolysaccharide heptosyltransferase family protein [K02843; EC 2.4.99.24]

The pathway described above: Lipopolysaccharide biosynthesis - Nonlabens ponticola
KEGG pathway noj00540
Class: Metabolism > Glycan biosynthesis and metabolism

Lipopolysaccharide (LPS) is the major component of the outer membrane of Gram-negative bacteria consisting of three domains: a hydrophobic anchor called lipid A, a non-repeating core oligosaccharide (OS) and a repetitive glycan polymer called O-antigen or O-polysaccharide (O-PS). The enzymes for the biosynthesis of lipid A are well conserved among Gram-negative bacterial species. The core OS connecting lipid A with O-antigen is divided into inner and outer parts. Five core types, K-12 and R1-R4, are identified in Escherichia coli, with the common inner part composed of Kdo (ketodeoxyoctulosonic acid) and Hep (heptose) residues and the outer part made of various sugar residues. O-antigen is the most variable part used for serotyping of pathogenic Escherichia coli, where about 170 types are known. All three domains are involved in toxicity, pathogenicity, antimicrobial resistance and other activities.
